Menaquinone biosynthesis in Salinibacillus kushneri

Class: Quinol/quinone metabolism. Proteins placed by automatic annotation (unreviewed entries).

Sub-pathway: menaquinol from 1,4-dihydroxy-2-naphthoate
Step 1 of 2: 1,4-dihydroxy-2-naphthoate polyprenyltransferase (EC 2.5.1.74). Genes: menA (SAMN05421676_103199, A0A1I0CK59)
  an all-trans-polyprenyl diphosphate + 1,4-dihydroxy-2-naphthoate + H(+) = a 2-demethylmenaquinol + CO2 + diphosphate [RHEA:26478]
Step 2 of 2: demethylmenaquinone methyltransferase (EC 2.1.1.163). Genes: menG (SAMN05421676_11090, A0A1I0I0S6)
  a 2-demethylmenaquinol + S-adenosyl-L-methionine = a menaquinol + S-adenosyl-L-homocysteine + H(+) [RHEA:42640]

Not placed at a step:
Member: o-succinylbenzoate--CoA ligase (EC 6.2.1.26). Genes: menE (SAMN05421676_10136, A0A1H9Y5W4)
  2-succinylbenzoate + ATP + CoA = 2-succinylbenzoyl-CoA + AMP + diphosphate [RHEA:17009]
Member: isochorismate synthase (EC 5.4.4.2). Genes: menF (SAMN05421676_10140, A0A1H9Y5V7)
  chorismate = isochorismate [RHEA:18985]
Member: 2-succinyl-5-enolpyruvyl-6-hydroxy-3-cyclohexene-1-carboxylic-acid synthase (EC 2.2.1.9). Genes: menD (SAMN05421676_10139, A0A1H9Y5T2)
  isochorismate + 2-oxoglutarate + H(+) = 5-enolpyruvoyl-6-hydroxy-2-succinyl-cyclohex-3-ene-1-carboxylate + CO2 [RHEA:25593]
Member: 2-succinyl-6-hydroxy-2,4-cyclohexadiene-1-carboxylate synthase (EC 4.2.99.20). Genes: menH (SAMN05421676_10138, A0A1H9Y5N1)
  5-enolpyruvoyl-6-hydroxy-2-succinyl-cyclohex-3-ene-1-carboxylate = (1R,6R)-6-hydroxy-2-succinyl-cyclohexa-2,4-diene-1-carboxylate + pyruvate [RHEA:25597]
Member: 1,4-dihydroxy-2-naphthoyl-CoA synthase (EC 4.1.3.36). Genes: menB (SAMN05421676_10137, A0A1H9Y6X8)
  2-succinylbenzoyl-CoA + H(+) = 1,4-dihydroxy-2-naphthoyl-CoA + H2O [RHEA:26562]
Other members. Genes: SAMN05421676_10135 (A0A1H9Y5K5)
